Cysteine and methionine metabolism - Daphnia carinata
KEGG pathway dcar00270
Organism: Daphnia carinata (Eukaryotes > Animals > other Arthropods > Crustaceans)
Projected from a reference pathway through KEGG orthologs, so not all of it need apply to this organism.
Only part of this genome's gene assignments is listed here.
Class: Metabolism > Amino acid metabolism

[Methionine degradation (module M00035, partly present)]
1. L-Methionine => S-Adenosyl-L-methionine. Reaction R00177.
2. S-Adenosyl-L-methionine => S-Adenosyl-L-homocysteine. Reaction R04858.
3. S-Adenosyl-L-homocysteine => L-Homocysteine. S-Adenosyl-L-homocysteine + H2O <=> Adenosine + L-Homocysteine (R00192, EC 3.13.2.1). Catalysed by adenosylhomocysteinase: Ahcy (130699217).
4. L-Serine + L-Homocysteine => L-Cystathionine. L-Serine + L-Homocysteine <=> L-Cystathionine + H2O (R01290, EC 4.2.1.22). Catalysed by cystathionine beta-synthase: 130687027.

[Further reactions]
- S-Methyl-5-thio-D-ribose 1-phosphate <=> S-Methyl-5-thio-D-ribulose 1-phosphate (R04420, EC 5.3.1.23). Catalysed by methylthioribose-1-phosphate isomerase: 130688680.
- L-Cystathionine => L-Homocysteine. L-Cystathionine + H2O <=> L-Homocysteine + Ammonia + Pyruvate (R01286, EC 4.4.1.13). Catalysed by kynurenine---oxoglutarate transaminase / cysteine-S-conjugate beta-lyase / glutamine---phenylpyruvate transaminase: Kyat (130701430).
- L-Homocysteine => L-Methionine. S-Methyl-L-methionine + L-Homocysteine <=> 2 L-Methionine (R11063, EC 2.1.1.10). Catalysed by homocysteine S-methyltransferase: 130696305.
- L-Cysteine <=> Pyruvate. L-Cysteine + H2O <=> Hydrogen sulfide + Pyruvate + Ammonia (R00782, EC 4.4.1.13). Catalysed by kynurenine---oxoglutarate transaminase / cysteine-S-conjugate beta-lyase / glutamine---phenylpyruvate transaminase: Kyat.
- L-Cystine => Thiocysteine. L-Cystine + H2O <=> Pyruvate + Ammonia + Thiocysteine (R02408, EC 4.4.1.13). Catalysed by kynurenine---oxoglutarate transaminase / cysteine-S-conjugate beta-lyase / glutamine---phenylpyruvate transaminase: Kyat.
